D-gluconate degradation in Leishmania enriettii

Class: Carbohydrate acid metabolism. Proteins placed by automatic annotation (unreviewed entries).

Member: gluconokinase (EC 2.7.1.12). Genes: CUR178_04468 (A0A836HE19)
  D-gluconate + ATP = 6-phospho-D-gluconate + ADP + H(+) [RHEA:19433]
